Organism: Agrilus planipennis. Proteins placed by automatic annotation (unreviewed entries).

Other members. Genes: LOC112906227 (A0A7F5RIJ1)

Pathway: L-methionine biosynthesis via de novo pathway (amino-acid biosynthesis) in Agrilus planipennis.
